Sulfur relay system - Nocardia huaxiensis
KEGG pathway nhu04122
Organism: Nocardia huaxiensis (Prokaryotes > Bacteria > Actinomycetota > Nocardia)
Genes are placed on KEGG's reference pathway by orthology. The organism may not use every step.
Class: Genetic Information Processing > Folding, sorting and degradation

[Interactions and regulation (reference wiring, genes placed by orthology)]
- H0264_10220 [iscS]/H0264_33510 [iscS] activates H0264_04525 [TST]/H0264_07110 [TST]/H0264_07340 [TST].
- H0264_33920 [moaD]/H0264_37010 [moaD] binds moeZ.
- H0264_33920 [moaD]/H0264_37010 [moaD] activates H0264_33940 [MOCS2B].
- H0264_10220 [iscS]/H0264_33510 [iscS] activates moeZ.

[Genes]
- H0264_10220: aminotransferase class V-fold PLP-dependent enzyme [K04487; EC 2.8.1.7]
- H0264_33510: cysteine desulfurase [K04487; EC 2.8.1.7]
- H0264_04525: sulfurtransferase [K01011; EC 2.8.1.1, 2.8.1.2]
- H0264_07110: sulfurtransferase [K01011; EC 2.8.1.1, 2.8.1.2]
- H0264_07340: sulfurtransferase [K01011; EC 2.8.1.1, 2.8.1.2]
- mnmA (H0264_33505): tRNA 2-thiouridine(34) synthase MnmA [K00566; EC 2.8.1.13]
- H0264_33940: molybdenum cofactor biosynthesis protein MoaE [K03635; EC 2.8.1.12]
- moaA (H0264_33925): GTP 3',8-cyclase MoaA [K03639; EC 4.1.99.22]
- H0264_33920: MoaD/ThiS family protein [K03636]
- H0264_37010: MoaD/ThiS family protein [K03636]
- moeZ (H0264_12570): adenylyltransferase/sulfurtransferase MoeZ [K21147; EC 2.7.7.80, 2.7.7.-, 2.8.1.11, 2.8.1.-]
- thiS (H0264_37525): sulfur carrier protein ThiS [K03154]
- H0264_37005: cysteine synthase [K21148; EC 2.5.1.113]
- H0264_37015: M67 family metallopeptidase [K21140; EC 3.13.1.6]
